Alpha-ribazole biosynthesis in Duganella callida

Class: Nucleoside biosynthesis. Proteins placed by automatic annotation (unreviewed entries).

Sub-pathway: alpha-ribazole from 5,6-dimethylbenzimidazole
Step 1 of 2: nicotinate-nucleotide--dimethylbenzimidazole phosphoribosyltransferase (EC 2.4.2.21). Genes: cobT (E4L98_06825, A0A4Y9SLQ2)
  5,6-dimethylbenzimidazole + nicotinate beta-D-ribonucleotide = alpha-ribazole 5'-phosphate + nicotinate + H(+) [RHEA:11196]
